Citrate cycle (TCA cycle) - Streptomyces ferrugineus
KEGG pathway sfeu00020
Organism: Streptomyces ferrugineus (Prokaryotes > Bacteria > Actinomycetota > Streptomyces)
Projected from a reference pathway through KEGG orthologs, so not all of it need apply to this organism.
Class: Metabolism > Carbohydrate metabolism

The citrate cycle (TCA cycle, Krebs cycle) is an important aerobic pathway for the final steps of the oxidation of carbohydrates and fatty acids. The cycle starts with acetyl-CoA, the activated form of acetate, derived from glycolysis and pyruvate oxidation for carbohydrates and from beta oxidation of fatty acids. The two-carbon acetyl group in acetyl-CoA is transferred to the four-carbon compound of oxaloacetate to form the six-carbon compound of citrate. In a series of reactions two carbons in citrate are oxidized to CO2 and the reaction pathway supplies NADH for use in the oxidative phosphorylation and other metabolic processes. The pathway also supplies important precursor metabolites including 2-oxoglutarate. At the end of the cycle the remaining four-carbon part is transformed back to oxaloacetate. According to the genome sequence data, many organisms seem to lack genes for the full cycle, but contain genes for specific segments.

Citrate cycle (TCA cycle, Krebs cycle) (module M00009, complete in this genome):
(1) Acetyl-CoA + Oxaloacetate <=> Citrate. Citrate + CoA <=> Acetyl-CoA + H2O + Oxaloacetate (R00351, EC 2.3.3.1). Catalysed by citrate synthase: IM697_04025, IM697_07440, IM697_33965, IM697_33970.
(2) Citrate <=> Isocitrate. Citrate <=> cis-Aconitate + H2O (R01325, EC 4.2.1.3). Catalysed by aconitate hydratase: IM697_22055, acnA (IM697_33265). Then: Isocitrate <=> cis-Aconitate + H2O (R01900, EC 4.2.1.3). Catalysed by aconitate hydratase: IM697_22055, acnA. Alternatively: Citrate <=> Isocitrate (R01324, EC 4.2.1.3). Catalysed by aconitate hydratase: IM697_22055, acnA.
(3) Isocitrate => 2-Oxoglutarate. Isocitrate + NADP+ <=> Oxalosuccinate + NADPH + H+ (R01899, EC 1.1.1.42). Catalysed by isocitrate dehydrogenase: IM697_27480. Then: Oxalosuccinate <=> 2-Oxoglutarate + CO2 (R00268, EC 1.1.1.42). Catalysed by isocitrate dehydrogenase: IM697_27480. Alternatively: Isocitrate + NADP+ <=> 2-Oxoglutarate + CO2 + NADPH + H+ (R00267, EC 1.1.1.42). Catalysed by isocitrate dehydrogenase: IM697_27480.
(4) 2-Oxoglutarate + Enzyme N6-(lipoyl)lysine => [Dihydrolipoyllysine-residue succinyltransferase] S-succinyldihydrolipoyllysine. 2-Oxoglutarate + Thiamin diphosphate <=> 3-Carboxy-1-hydroxypropyl-ThPP + CO2 (R00621, EC 1.2.4.2). Catalysed by multifunctional 2-oxoglutarate metabolism enzyme: IM697_37090. Then: 3-Carboxy-1-hydroxypropyl-ThPP + Enzyme N6-(lipoyl)lysine <=> [Dihydrolipoyllysine-residue succinyltransferase] S-succinyldihydrolipoyllysine + Thiamin diphosphate (R03316, EC 1.2.4.2). Catalysed by multifunctional 2-oxoglutarate metabolism enzyme: IM697_37090. Alternatively: 2-Oxoglutarate + Enzyme N6-(lipoyl)lysine <=> [Dihydrolipoyllysine-residue succinyltransferase] S-succinyldihydrolipoyllysine + CO2 (R01700, EC 1.2.4.2). Catalysed by multifunctional 2-oxoglutarate metabolism enzyme: IM697_37090.
(5) [Dihydrolipoyllysine-residue succinyltransferase] S-succinyldihydrolipoyllysine <=> Succinyl-CoA + Enzyme N6-(dihydrolipoyl)lysine. Succinyl-CoA + Enzyme N6-(dihydrolipoyl)lysine <=> CoA + [Dihydrolipoyllysine-residue succinyltransferase] S-succinyldihydrolipoyllysine (R02570, EC 2.3.1.61). Catalysed by multifunctional 2-oxoglutarate metabolism enzyme: IM697_37090.
(6) Enzyme N6-(dihydrolipoyl)lysine <=> Enzyme N6-(lipoyl)lysine. Enzyme N6-(dihydrolipoyl)lysine + NAD+ <=> Enzyme N6-(lipoyl)lysine + NADH + H+ (R07618, EC 1.8.1.4). Catalysed by dihydrolipoyl dehydrogenase: lpdA (IM697_10955), lpdA (IM697_18820).
  Alternative to steps 4-5: 2-Oxoglutarate <=> Succinyl-CoA. 2 Reduced ferredoxin + Succinyl-CoA + CO2 + 2 H+ <=> 2 Oxidized ferredoxin + 2-Oxoglutarate + CoA (R01197, EC 1.2.7.11, 1.2.7.3). Catalysed by 2-oxoglutarate/2-oxoacid ferredoxin oxidoreductase subunit alpha: IM697_41040; 2-oxoglutarate/2-oxoacid ferredoxin oxidoreductase subunit beta: IM697_41045.
(7) Succinyl-CoA <=> Succinate. ATP + Succinate + CoA <=> ADP + Orthophosphate + Succinyl-CoA (R00405, EC 6.2.1.5). Catalysed by succinyl-CoA synthetase alpha subunit: sucD (IM697_29655), sucD (IM697_40045); succinyl-CoA synthetase beta subunit: sucC (IM697_29660), sucC (IM697_40050).
(8) Succinate <=> Fumarate. Quinone + Succinate <=> Hydroquinone + Fumarate (R02164, EC 1.3.5.1). Catalysed by succinate dehydrogenase flavoprotein subunit: IM697_19345, IM697_38375, IM697_39600; succinate dehydrogenase iron-sulfur subunit: IM697_19350, IM697_38380, IM697_39605; succinate dehydrogenase cytochrome b subunit: IM697_19340, sdhC (IM697_39590); succinate dehydrogenase membrane anchor subunit: IM697_39595.
(9) Fumarate <=> (S)-Malate. (S)-Malate <=> Fumarate + H2O (R01082, EC 4.2.1.2). Catalysed by fumarate hydratase, class I: IM697_38585; fumarate hydratase, class II: IM697_38590.
(10) (S)-Malate <=> Oxaloacetate. (S)-Malate + NAD+ <=> Oxaloacetate + NADH + H+ (R00342, EC 1.1.1.37). Catalysed by malate dehydrogenase: IM697_39915.

Pyruvate oxidation, pyruvate => acetyl-CoA (module M00307, complete in this genome):
(1) Pyruvate + Thiamin diphosphate => 2-(alpha-Hydroxyethyl)thiamine diphosphate. Pyruvate + Thiamin diphosphate <=> 2-(alpha-Hydroxyethyl)thiamine diphosphate + CO2 (R00014, EC 1.2.4.1). Catalysed by pyruvate dehydrogenase E1 component: aceE (IM697_09695), aceE (IM697_10940).
(2) 2-(alpha-Hydroxyethyl)thiamine diphosphate + Enzyme N6-(lipoyl)lysine <=> [Dihydrolipoyllysine-residue acetyltransferase] S-acetyldihydrolipoyllysine + Thiamin diphosphate (R03270, EC 1.2.4.1). Catalysed by pyruvate dehydrogenase E1 component: aceE.
(3) [Dihydrolipoyllysine-residue acetyltransferase] S-acetyldihydrolipoyllysine <=> Acetyl-CoA + Enzyme N6-(dihydrolipoyl)lysine. Acetyl-CoA + Enzyme N6-(dihydrolipoyl)lysine <=> CoA + [Dihydrolipoyllysine-residue acetyltransferase] S-acetyldihydrolipoyllysine (R02569, EC 2.3.1.12). Catalysed by pyruvate dehydrogenase E2 component (dihydrolipoyllysine-residue acetyltransferase): sucB (IM697_10950).
  Alternative to steps 1-3: Pyruvate => Acetyl-CoA. Pyruvate + CoA + NAD+ <=> Acetyl-CoA + CO2 + NADH + H+ (R00209, EC 1.2.1.104). Catalysed by pyruvate dehydrogenase E1 component: aceE; dihydrolipoyl dehydrogenase: lpdA; pyruvate dehydrogenase E2 component (dihydrolipoyllysine-residue acetyltransferase): sucB. Alternatively: 2 Reduced ferredoxin + Acetyl-CoA + CO2 + 2 H+ <=> 2 Oxidized ferredoxin + Pyruvate + CoA (R01196, EC 1.2.7.1, 1.2.7.11). Catalysed by pyruvate ferredoxin oxidoreductase alpha subunit: porA (IM697_26475); pyruvate ferredoxin oxidoreductase beta subunit: IM697_26480; pyruvate ferredoxin oxidoreductase gamma subunit: IM697_26470; 2-oxoglutarate/2-oxoacid ferredoxin oxidoreductase subunit alpha: IM697_41040; 2-oxoglutarate/2-oxoacid ferredoxin oxidoreductase subunit beta: IM697_41045.
(4) Enzyme N6-(dihydrolipoyl)lysine <=> Enzyme N6-(lipoyl)lysine. Reaction R07618 (lpdA), as in step 6 of module M00009.

Further reactions:
  Oxaloacetate => Phosphoenolpyruvate. GTP + Oxaloacetate <=> GDP + Phosphoenolpyruvate + CO2 (R00431, EC 4.1.1.32). Catalysed by phosphoenolpyruvate carboxykinase (GTP): IM697_38960.
  Oxaloacetate => Phosphoenolpyruvate. ITP + Oxaloacetate <=> IDP + Phosphoenolpyruvate + CO2 (R00726, EC 4.1.1.32). Catalysed by phosphoenolpyruvate carboxykinase (GTP): IM697_38960.
  Pyruvate => Oxaloacetate. ATP + Pyruvate + HCO3- <=> ADP + Orthophosphate + Oxaloacetate (R00344, EC 6.4.1.1). Catalysed by pyruvate carboxylase: IM697_26945.

Compounds on the reference map, across all species:
Pyruvate; Acetyl-CoA; 2-Oxoglutarate; Oxaloacetate; Succinate; Thiamin diphosphate; Phosphoenolpyruvate; Succinyl-CoA; Fumarate; (S)-Malate; Citrate; Isocitrate; cis-Aconitate; 2-(alpha-Hydroxyethyl)thiamine diphosphate; Oxalosuccinate; 3-Carboxy-1-hydroxypropyl-ThPP; Enzyme N6-(lipoyl)lysine; Enzyme N6-(dihydrolipoyl)lysine; [Dihydrolipoyllysine-residue succinyltransferase] S-succinyldihydrolipoyllysine; [Dihydrolipoyllysine-residue acetyltransferase] S-acetyldihydrolipoyllysine

Modules complete in this genome:
  Citrate cycle, first carbon oxidation, oxaloacetate => 2-oxoglutarate (M00010)
  Citrate cycle, second carbon oxidation, 2-oxoglutarate => oxaloacetate (M00011)
  Gluconeogenesis, oxaloacetate => fructose-6P (M00003)
  Citrate cycle (TCA cycle, Krebs cycle) (M00009)
  Pyruvate oxidation, pyruvate => acetyl-CoA (M00307)

Related pathways:
  Glycolysis / Gluconeogenesis; Ascorbate and aldarate metabolism; Fatty acid biosynthesis; Fatty acid degradation; Oxidative phosphorylation; Arginine biosynthesis; Alanine, aspartate and glutamate metabolism; Valine, leucine and isoleucine degradation; Tyrosine metabolism; D-Amino acid metabolism; Glyoxylate and dicarboxylate metabolism
